L-lysine biosynthesis via DAP pathway in Parasphingorhabdus marina DSM 22363

Class: Amino-acid biosynthesis. Proteins placed by automatic annotation (unreviewed entries).

Sub-pathway: (S)-tetrahydrodipicolinate from L-aspartate
Step 1 of 4: aspartate kinase (EC 2.7.2.4). Genes: SAMN02745824_0457 (A0A1N6CN73)
  L-aspartate + ATP = 4-phospho-L-aspartate + ADP [RHEA:23776]
Step 2 of 4: aspartate-semialdehyde dehydrogenase (EC 1.2.1.11). Genes: asd (SAMN02745824_2423, A0A1N6FJQ3)
  L-aspartate 4-semialdehyde + phosphate + NADP(+) = 4-phospho-L-aspartate + NADPH + H(+) [RHEA:24284]
Step 3 of 4: 4-hydroxy-tetrahydrodipicolinate synthase (EC 4.3.3.7). Genes: dapA (SAMN02745824_2815, A0A1N6GGA9)
  L-aspartate 4-semialdehyde + pyruvate = (2S,4S)-4-hydroxy-2,3,4,5-tetrahydrodipicolinate + H2O + H(+) [RHEA:34171]
Step 4 of 4: 4-hydroxy-tetrahydrodipicolinate reductase (EC 1.17.1.8). Genes: dapB (SAMN02745824_0248, A0A1N6CMN0)
  (S)-2,3,4,5-tetrahydrodipicolinate + NAD(+) + H2O = (2S,4S)-4-hydroxy-2,3,4,5-tetrahydrodipicolinate + NADH + H(+) [RHEA:35323]
  (S)-2,3,4,5-tetrahydrodipicolinate + NADP(+) + H2O = (2S,4S)-4-hydroxy-2,3,4,5-tetrahydrodipicolinate + NADPH + H(+) [RHEA:35331]

Sub-pathway: LL-2,6-diaminopimelate from (S)-tetrahydrodipicolinate (succinylase route)
Step 1 of 3: 2,3,4,5-tetrahydropyridine-2,6-dicarboxylate N-succinyltransferase (EC 2.3.1.117). Genes: dapD (SAMN02745824_0777, A0A1N6CR21)
  (S)-2,3,4,5-tetrahydrodipicolinate + succinyl-CoA + H2O = (S)-2-succinylamino-6-oxoheptanedioate + CoA [RHEA:17325]
Step 3 of 3: succinyl-diaminopimelate desuccinylase (EC 3.5.1.18). Genes: dapE (SAMN02745824_0482, A0A1N6CNK1)
  N-succinyl-(2S,6S)-2,6-diaminopimelate + H2O = (2S,6S)-2,6-diaminopimelate + succinate [RHEA:22608]

Sub-pathway: DL-2,6-diaminopimelate from LL-2,6-diaminopimelate
Step 1 of 1: diaminopimelate epimerase (EC 5.1.1.7). Genes: dapF (SAMN02745824_2415, A0A1N6FJ80)
  (2S,6S)-2,6-diaminopimelate = meso-2,6-diaminopimelate [RHEA:15393]

Sub-pathway: L-lysine from DL-2,6-diaminopimelate
Step 1 of 1: diaminopimelate decarboxylase (EC 4.1.1.20). Genes: lysA (SAMN02745824_0229, A0A1N6CMH4)
  meso-2,6-diaminopimelate + H(+) = L-lysine + CO2 [RHEA:15101]
